# D-Amino acid metabolism - Xanthomonas oryzae pv. oryzicola BLS256
KEGG pathway xor00470
Organism: Xanthomonas oryzae pv. oryzicola BLS256 (Prokaryotes > Bacteria > other Gammaproteobacteria > Xanthomonas)
Derived from the reference map by orthology, which does not show that the pathway is active here.
Class: Metabolism > Metabolism of other amino acids

## Hydroxyproline degradation, trans-4-hydroxy-L-proline => 2-oxoglutarate (module M00948, complete in this genome)
1) Hydroxyproline <=> cis-4-Hydroxy-D-proline (R03296, EC 5.1.1.8). Catalysed by 4-hydroxyproline epimerase: XOC_1905.
2) cis-4-Hydroxy-D-proline => 1-Pyrroline-4-hydroxy-2-carboxylate. cis-4-Hydroxy-D-proline + Acceptor <=> 1-Pyrroline-4-hydroxy-2-carboxylate + Reduced acceptor (R11428, EC 1.5.99.-). Catalysed by D-hydroxyproline dehydrogenase subunit beta: XOC_1906; D-hydroxyproline dehydrogenase subunit alpha: XOC_1908; D-hydroxyproline dehydrogenase subunit gamma: XOC_1907.
3) 1-Pyrroline-4-hydroxy-2-carboxylate => 2,5-Dioxopentanoate. 1-Pyrroline-4-hydroxy-2-carboxylate + H2O <=> 2,5-Dioxopentanoate + Ammonia (R02280, EC 3.5.4.22). Catalysed by 1-pyrroline-4-hydroxy-2-carboxylate deaminase: XOC_1909.
4) 2,5-Dioxopentanoate => 2-Oxoglutarate. 2,5-Dioxopentanoate + NADP+ + H2O <=> 2-Oxoglutarate + NADPH + H+ (R00264, EC 1.2.1.26). Catalysed by 2,5-dioxopentanoate dehydrogenase: XOC_1910.

## Further reactions
  L-Alanine <=> D-Alanine (R00401, EC 5.1.1.1). Catalysed by alanine racemase: alr (XOC_3958).
  D-Alanine => D-Alanyl-D-alanine. ATP + 2 D-Alanine <=> ADP + Orthophosphate + D-Alanyl-D-alanine (R01150, EC 6.3.2.4). Catalysed by D-alanine-D-alanine ligase: XOC_0337, XOC_0845.
  N-Acetyl-D-glutamate <=> N-Acetyl-L-glutamate (R13097, EC 5.1.1.25). Catalysed by L-Ala-D/L-Glu epimerase / N-acetyl-D-glutamate racemase: XOC_0564.
  D-Phenylalanine => Phenylpyruvate. D-Phenylalanine + H2O + Quinone <=> Phenylpyruvate + Ammonia + Hydroquinone (R01374, EC 1.4.5.1). Catalysed by D-amino-acid dehydrogenase: XOC_1701, XOC_3959.
  LL-2,6-Diaminoheptanedioate <=> meso-2,6-Diaminoheptanedioate (R02735, EC 5.1.1.7). Catalysed by diaminopimelate epimerase: dapF (XOC_0694).
  meso-2,6-Diaminoheptanedioate => L-Lysine. meso-2,6-Diaminoheptanedioate <=> L-Lysine + CO2 (R00451, EC 4.1.1.20). Catalysed by bifunctional diaminopimelate decarboxylase / aspartate kinase: XOC_1504.

## Modules complete in this genome
  Hydroxyproline degradation, trans-4-hydroxy-L-proline => 2-oxoglutarate (M00948)
